# Phagosome - Propithecus coquereli (Coquerel's sifaka)
KEGG pathway pcoq04145
Organism: Propithecus coquereli (Coquerel's sifaka) (Eukaryotes > Animals > Mammals > Primates)
Projected from a reference pathway through KEGG orthologs, so not all of it need apply to this organism.
Class: Cellular Processes > Transport and catabolism

Phagocytosis is the process of taking in relatively large particles by a cell, and is a central mechanism in the tissue remodeling, inflammation, and defense against infectious agents. A phagosome is formed when the specific receptors on the phagocyte surface recognize ligands on the particle surface. After formation, nascent phagosomes progressively acquire digestive characteristics. This maturation of phagosomes involves regulated interaction with the other membrane organelles, including recycling endosomes, late endosomes and lysosomes. The fusion of phagosomes and lysosomes releases toxic products that kill most bacteria and degrade them into fragments. However, some bacteria have strategies to escape the bactericidal mechanisms associated with phagocytosis and survive within host phagocytes.

Interactions and regulation (reference wiring, genes placed by orthology):
Key: -> activation, -| inhibition, => induced expression, =| repressed expression, --- binding, -+- dissociation, ..> indirect effect, -/- lost interaction, ... state change.
the complex of EEA1 + RAB5A/RAB5B/RAB5C --- PIK3C3
the complex of DYNC1H1 group (DYNC1H1, DYNC2H1, DYNC1I1, DYNC1I2, DYNC1LI1, DYNC1LI2) + RAB7A/RAB7B + RILP --- the complex of TUBA4A group (TUBA4A, TUBA1A, TUBA8, TUBAL3, 105815399 [TUBA], 105815409 [TUBA], 105815498 [TUBA], 105815885 [TUBA], 105819624 [TUBA]) + TUBB4A group (TUBB4A, TUBB, TUBB4B, TUBB1, 105816062 [TUBB], 105820645 [TUBB], 105827242 [TUBB])
TUBA4A group --- TUBB4A group

Genes:
C1R (105805061): complement C1r subcomponent isoform X1 [K01330; EC 3.4.21.41]
M6PR (105805075): cation-dependent mannose-6-phosphate receptor isoform X1 [K10089]
NCF4 (105805171): neutrophil cytosol factor 4 [K08012]
SEC61B (105805404): protein transport protein Sec61 subunit beta [K09481]
ACTB (105805953): actin, cytoplasmic 1 [K05692]
RAC1 (105805988): ras-related C3 botulinum toxin substrate 1 isoform X1 [K04392]
105806269: calreticulin [K08057]
105806406: low affinity immunoglobulin gamma Fc receptor III [K06463]
FCGR2B (105806465): low affinity immunoglobulin gamma Fc region receptor II-b [K12560]
FCGR2A (105806468): low affinity immunoglobulin gamma Fc region receptor II-a isoform X1 [K06472]
NCF2 (105806792): neutrophil cytosol factor 2 [K08010]
NCF1 (105807046): neutrophil cytosol factor 1 [K08011]
MSR1 (105807516): macrophage scavenger receptor types I and II [K06558]
ATP6V1G1 (105807737): V-type proton ATPase subunit G 1 [K02152]
105807760: C-type lectin domain family 4 member L/M [K06563]
TFRC (105807808): transferrin receptor protein 1 isoform X1 [K06503]
CALR (105807890): calreticulin [K08057]
ITGB5 (105808035): integrin beta-5 [K06588]
CYBB (105808432): NADPH oxidase 2 [K21421; EC 1.-.-.-]
ITGB1 (105808525): integrin beta-1 [K05719]
TUBA4A (105808789): tubulin alpha-4A chain isoform X1 [K07374]
ATP6V0A4 (105809009): V-type proton ATPase 116 kDa subunit a isoform 4 [K02154]
SEC22B (105809630): vesicle-trafficking protein SEC22b [K08517]
ATP6V0D2 (105809748): V-type proton ATPase subunit d 2 [K02146]
ATP6V1C1 (105809778): V-type proton ATPase subunit C 1 [K02148]
105810148: HLA class II histocompatibility antigen, DQ alpha 2 chain-like [K06752]
TLR6 (105810492): toll-like receptor 6 [K10169]
MARCO (105810624): macrophage receptor MARCO [K13884]
TLR2 (105811134): toll-like receptor 2 [K10159]
STX12 (105811707): syntaxin-12 [K13813]
C3 (105811847): LOW QUALITY PROTEIN: complement C3 [K03990]
TUBB4A (105811880): tubulin beta-4A chain isoform X1 [K07375]
ATP6V1B1 (105812065): V-type proton ATPase subunit B, kidney isoform [K02147]
DYNC1LI1 (105812425): cytoplasmic dynein 1 light intermediate chain 1 [K10416]
DYNC1H1 (105812600): cytoplasmic dynein 1 heavy chain 1 [K10413]
DYNC1I1 (105812855): cytoplasmic dynein 1 intermediate chain 1 [K10415]
ATP6V0C (105813115): V-type proton ATPase 16 kDa proteolipid subunit [K02155]
MPO (105813680): myeloperoxidase [K10789; EC 1.11.2.2]
SEC61G (105813958): protein transport protein Sec61 subunit gamma [K07342]
ATP6V1C2 (105814028): V-type proton ATPase subunit C 2 isoform X1 [K02148]
ATP6V0B (105814097): V-type proton ATPase 21 kDa proteolipid subunit [K03661]
THBS1 (105814426): thrombospondin-1 [K16857]
ATP6V0E1 (105814658): V-type proton ATPase subunit e 1 [K02153]
CD36 (105815203): platelet glycoprotein 4 isoform X1 [K06259]
ATP6V1G3 (105815320): V-type proton ATPase subunit G 3 [K02152]
TUBA1A (105815384): tubulin alpha-1A chain isoform X1 [K07374]
105815399: tubulin alpha chain-like [K07374]
105815409: tubulin alpha-1C chain [K07374]
105815498: tubulin alpha-1B chain-like [K07374]
DYNC1I2 (105815573): cytoplasmic dynein 1 intermediate chain 2 isoform X1 [K10415]
ATP6V1E1 (105815801): V-type proton ATPase subunit E 1 [K02150]
TUBA8 (105815811): tubulin alpha-8 chain [K07374]
105815885: tubulin alpha chain-like [K07374]
105816062: tubulin beta-1 chain-like isoform X1 [K07375]
CTSV (105816430): cathepsin L2 [K01365; EC 3.4.22.15]
COLEC12 (105816621): collectin-12 [K10062]
OLR1 (105816666): oxidized low-density lipoprotein receptor 1 [K08763]
ATP6V1A (105816757): V-type proton ATPase catalytic subunit A [K02145; EC 7.1.2.2]
ITGA5 (105816954): integrin alpha-5 [K06484]
ITGB2 (105817083): LOW QUALITY PROTEIN: integrin beta-2 [K06464]
105817268: patr class I histocompatibility antigen, A-108 alpha chain-like [K06751]
TUBB (105817283): tubulin beta chain [K07375]
105817288: HLA class I histocompatibility antigen, B-14 alpha chain-like isoform X1 [K06751]
105817290: patr class I histocompatibility antigen, A-126 alpha chain-like isoform X1 [K06751]
105817294: HLA class I histocompatibility antigen, B-41 alpha chain-like [K06751]
RILP (105817358): rab-interacting lysosomal protein isoform X1 [K13883]
105817835: HLA class II histocompatibility antigen, DRB1-4 beta chain-like [K06752]
RAB5B (105817842): ras-related protein Rab-5B [K07888]
105817846: HLA class I histocompatibility antigen, B-8 alpha chain-like [K06751]
ATP6V1G2 (105817908): V-type proton ATPase subunit G 2 isoform X1 [K02152]
105817910: HLA class I histocompatibility antigen, B-46 alpha chain-like [K06751]
105817913: mamu class II histocompatibility antigen, DR alpha chain [K06752]
ATP6V1E2 (105817973): V-type proton ATPase subunit E 2 [K02150]
COMP (105818166): cartilage oligomeric matrix protein isoform X1 [K04659]
TUBB4B (105818686): tubulin beta-4B chain [K07375]
ITGA2 (105819095): integrin alpha-2 [K06481]
PLA2R1 (105819538): secretory phospholipase A2 receptor [K06560]
105819624: tubulin alpha-8 chain-like [K07374]
RAB7A (105819700): ras-related protein Rab-7a [K07897; EC 3.6.5.2]
ATP6V1D (105819857): V-type proton ATPase subunit D [K02149]
ACTG1 (105819999): actin, cytoplasmic 2 [K05692]
HGS (105820038): hepatocyte growth factor-regulated tyrosine kinase substrate isoform X1 [K12182]
TUBB1 (105820072): tubulin beta-1 chain isoform X1 [K07375]
ATP6V0A1 (105820210): V-type proton ATPase 116 kDa subunit a isoform 1 [K02154]
RAB5C (105820246): ras-related protein Rab-5C [K07889]
COLEC11 (105820466): collectin-11 isoform X1 [K10066]
105820645: tubulin beta-3 chain isoform X1 [K07375]
105821044: cytochrome b-245, alpha polypeptide [K08009]
RAB7B (105821193): ras-related protein Rab-7b isoform X1 [K07898]
105821782: high affinity immunoglobulin gamma Fc receptor I [K06498]
CTSS (105821963): cathepsin S [K01368; EC 3.4.22.27]
THBS3 (105821989): thrombospondin-3 isoform X1 [K04659]
SEC61A1 (105822039): protein transport protein Sec61 subunit alpha isoform 1 isoform X1 [K10956]
105822040: protein transport protein SEC61 subunit alpha [K10956]
DYNC2H1 (105822162): cytoplasmic dynein 2 heavy chain 1 [K10414]
CTSL (105822404): cathepsin L1 [K01365; EC 3.4.22.15]
MBL2 (105822637): mannose-binding protein C [K03991]
105822640: integrin beta-3-like [K06493]
105822769: immunoglobulin heavy chain [K06856]
105823085: integrin alpha-M-like [K06461]
CORO1A (105823153): coronin-1A [K13882]
CANX (105823264): calnexin [K08054]
ATP6V0D1 (105823367): V-type proton ATPase subunit d 1 [K02146]
DYNC1LI2 (105823368): cytoplasmic dynein 1 light intermediate chain 2 [K10416]
MRC1 (105823649): macrophage mannose receptor 1 [K06560]
SEC61A2 (105823681): protein transport protein Sec61 subunit alpha isoform 2 isoform X1 [K10956]
105823861: V-type H+-transporting ATPase subunit G [K02152]
PIKFYVE (105823912): 1-phosphatidylinositol 3-phosphate 5-kinase [K00921; EC 2.7.1.150]
CD14 (105824036): monocyte differentiation antigen CD14 [K04391]
ATP6V1H (105824057): V-type proton ATPase subunit H [K02144]
105824372: H-2 class II histocompatibility antigen, I-E beta chain-like [K06752]
TAP1 (105824378): antigen peptide transporter 1 [K05653; EC 7.4.2.14]
TAP2 (105824379): antigen peptide transporter 2 isoform X1 [K05654; EC 7.4.2.14]
105824381: HLA class II histocompatibility antigen, DO beta chain [K06752]
105824383: HLA class II histocompatibility antigen, DQ beta 1 chain-like [K06752]
105824384: HLA class II histocompatibility antigen, DP beta 1 chain-like [K06752]
105824385: HLA class II histocompatibility antigen, DP alpha 1 chain [K06752]
105824386: HLA class II histocompatibility antigen, DM alpha chain [K06752]
105824388: HLA class II histocompatibility antigen, DM beta chain [K06752]
105824389: HLA class II histocompatibility antigen, DO alpha chain [K06752]
ATP6AP1 (105824521): V-type proton ATPase subunit S1 [K03662]
ATP6V0E2 (105824615): V-type proton ATPase subunit e 2 [K02153]
VAMP3 (105824951): vesicle-associated membrane protein 3 [K13505]
LAMP1 (105825142): lysosome-associated membrane glycoprotein 1 [K06528]
STX18 (105825159): syntaxin-18 [K08492]
MRC2 (105825164): C-type mannose receptor 2 [K06560]
LAMP2 (105825169): lysosome-associated membrane glycoprotein 2 isoform X1 [K06528]
NOS1 (105825189): nitric oxide synthase, brain [K13240; EC 1.14.13.39]
ATP6V1B2 (105825211): V-type proton ATPase subunit B, brain isoform [K02147]
SFTPD (105825459): pulmonary surfactant-associated protein D [K10068]
105825461: pulmonary surfactant-associated protein A [K10067]
105825519: mannose-binding lectin [K03991]
SCARB1 (105825562): scavenger receptor class B member 1 [K13885]
ATP6V0A2 (105825687): V-type proton ATPase 116 kDa subunit a isoform 2 [K02154]
ITGAV (105825770): integrin alpha-V isoform X1 [K06487]
105825941: immunoglobulin heavy chain [K06856]
EEA1 (105826084): early endosome antigen 1 [K12478]
RAB5A (105826386): ras-related protein Rab-5A [K07887]
TLR4 (105826455): toll-like receptor 4 [K10160]
THBS4 (105826536): thrombospondin-4 isoform X1 [K04659]
ATP6V1F (105826755): V-type proton ATPase subunit F [K02151]
THBS2 (105826784): thrombospondin-2 [K04659]
TUBAL3 (105826892): tubulin alpha chain-like 3 [K07374]
PIK3C3 (105827070): phosphatidylinositol 3-kinase catalytic subunit type 3 [K00914; EC 2.7.1.137]
STX7 (105827151): syntaxin-7 [K08488]
105827242: tubulin beta chain-like isoform X1 [K07375]
TCIRG1 (105827412): V-type proton ATPase 116 kDa subunit a isoform 3 isoform X1 [K02154]

Compounds on the reference map, across all species:
1-Phosphatidyl-1D-myo-inositol 3-phosphate

Related pathways:
Lysosome; Endocytosis; Complement and coagulation cascades; Antigen processing and presentation; Toll-like receptor signaling pathway; Fc gamma R-mediated phagocytosis
